A KEGG organism pathway
Organism: Caldicellulosiruptor acetigenus 6A (Prokaryotes > Bacteria > other Bacillota > Caldicellulosiruptor)
Genes are placed on KEGG's reference pathway by orthology. The organism may not use every step.

Reactions:
  L-Aspartate => 4-Phospho-L-aspartate. ATP + L-Aspartate <=> ADP + 4-Phospho-L-aspartate (R00480, EC 2.7.2.4). Catalysed by aspartate kinase: Calla_1594.
  Pyruvate + L-Aspartate 4-semialdehyde => (2S,4S)-4-Hydroxy-2,3,4,5-tetrahydrodipicolinate. L-Aspartate 4-semialdehyde + Pyruvate <=> (2S,4S)-4-Hydroxy-2,3,4,5-tetrahydrodipicolinate + H2O (R10147, EC 4.3.3.7). Catalysed by 4-hydroxy-tetrahydrodipicolinate synthase: Calla_0545.
  (2S,4S)-4-Hydroxy-2,3,4,5-tetrahydrodipicolinate => 2,3,4,5-Tetrahydrodipicolinate. 2,3,4,5-Tetrahydrodipicolinate + NAD+ + H2O <=> (2S,4S)-4-Hydroxy-2,3,4,5-tetrahydrodipicolinate + NADH + H+ (R04198, EC 1.17.1.8). Catalysed by 4-hydroxy-tetrahydrodipicolinate reductase: Calla_0544.
  (2S,4S)-4-Hydroxy-2,3,4,5-tetrahydrodipicolinate => 2,3,4,5-Tetrahydrodipicolinate. 2,3,4,5-Tetrahydrodipicolinate + NADP+ + H2O <=> (2S,4S)-4-Hydroxy-2,3,4,5-tetrahydrodipicolinate + NADPH + H+ (R04199, EC 1.17.1.8). Catalysed by 4-hydroxy-tetrahydrodipicolinate reductase: Calla_0544.

Other genes on the map:
  Calla_0546: aspartate-semialdehyde dehydrogenase [K00133; EC 1.2.1.11]

The pathway described above: Monobactam biosynthesis - Caldicellulosiruptor acetigenus 6A
KEGG pathway clc00261
Class: Metabolism > Biosynthesis of other secondary metabolites

Monobactams are beta-lactam antibiotics containing a monocyclic beta-lactam nucleus, which is structurally different from penicillin and cephalosporin core structures with another fused ring. This diagram shows biosynthesis of nocardicin A, a naturally occurring monobactam, via the pentapeptide formed by condensation of L-4-hydroxyphenylglycine (L-pHPG), L-arginine and L-serine. Other naturally occurring monobactams are also shown but the biosynthetic pathway is not yet fully characterized. Sulfazecin and other 3-aminomonobactamic acid derivatives are derived from serine or threonine, and tabtoxinine-beta-lactam is a phytotoxin. Aztreonam, a synthetic monobactam originally isolated as SQ 26,180 from Chromobacterium violaceum, is the first clinically used monobactam.
